Organism: Mus musculus (translated from human by orthology)

Regulation collected from pathway and interaction resources:
Ar (Androgen receptor) regulates transcription of [this gene product] [HTRIdb; PMID 20610535]

Target: Dnajb14
Identifier: Q149L6
Protein name: DnaJ homolog subfamily B member 14